# Peptidoglycan biosynthesis - Sulfurimonas aquatica
KEGG pathway saqt00550
Organism: Sulfurimonas aquatica (Prokaryotes > Bacteria > Campylobacterota > Sulfurimonas)
Genes are placed on KEGG's reference pathway by orthology. The organism may not use every step.
Class: Metabolism > Glycan biosynthesis and metabolism

Peptidoglycan is a macromolecule made of long aminosugar strands cross-linked by short peptides. It forms the cell wall in bacteria surrounding the cytoplasmic membrane. The glycan strands are typically comprised of repeating N-acetylglucosamine (GlcNAc) and N-acetylmuramic acid (MurNAc) disaccharides. Each MurNAc is linked to a peptide of three to five amino acid residues. Disaccharide subunits are first assembled on the cytoplasmic side of the bacterial membrane on a polyisoprenoid anchor (lipid I and II). Polymerization of disaccharide subunits by transglycosylases and cross-linking of glycan strands by transpeptidases occur on the other side of the membrane. Bacterial cell wall biosynthesis inhibitors form a major class of antibiotics.

Reactions:
- UDP-N-acetyl-alpha-D-glucosamine => UDP-N-acetyl-3-(1-carboxyvinyl)-D-glucosamine. Phosphoenolpyruvate + UDP-N-acetyl-alpha-D-glucosamine <=> UDP-N-acetyl-3-(1-carboxyvinyl)-D-glucosamine + Orthophosphate (R00660, EC 2.5.1.7). Catalysed by UDP-N-acetylglucosamine 1-carboxyvinyltransferase: murA (GJV85_09865).
- UDP-N-acetyl-3-(1-carboxyvinyl)-D-glucosamine => UDP-N-acetylmuramate. UDP-N-acetylmuramate + NAD+ <=> UDP-N-acetyl-3-(1-carboxyvinyl)-D-glucosamine + NADH + H+ (R03191, EC 1.3.1.98). Catalysed by UDP-N-acetylmuramate dehydrogenase: GJV85_12495.
- UDP-N-acetylmuramate => UDP-N-acetylmuramoyl-L-alanine. ATP + UDP-N-acetylmuramate + L-Alanine <=> ADP + Orthophosphate + UDP-N-acetylmuramoyl-L-alanine (R03193, EC 6.3.2.8). Catalysed by UDP-N-acetylmuramate--alanine ligase: GJV85_08350.
- UDP-N-acetylmuramoyl-L-alanine => UDP-N-acetylmuramoyl-L-alanyl-D-glutamate. ATP + UDP-N-acetylmuramoyl-L-alanine + D-Glutamate <=> ADP + Orthophosphate + UDP-N-acetylmuramoyl-L-alanyl-D-glutamate (R02783, EC 6.3.2.9). Catalysed by UDP-N-acetylmuramoylalanine--D-glutamate ligase: murD (GJV85_03140).
- UDP-N-acetylmuramoyl-L-alanyl-gamma-D-glutamyl-L-lysine + D-Alanyl-D-alanine => UDPMurNAc(oyl-L-Ala-D-gamma-Glu-L-Lys-D-Ala-D-Ala). ATP + UDP-N-acetylmuramoyl-L-alanyl-gamma-D-glutamyl-L-lysine + D-Alanyl-D-alanine <=> ADP + Orthophosphate + UDPMurNAc(oyl-L-Ala-D-gamma-Glu-L-Lys-D-Ala-D-Ala) (R04573, EC 6.3.2.10). Catalysed by UDP-N-acetylmuramoyl-tripeptide--D-alanyl-D-alanine ligase: GJV85_05785.
- UDPMurNAc(oyl-L-Ala-D-gamma-Glu-L-Lys-D-Ala-D-Ala) + di-trans,poly-cis-Undecaprenyl phosphate => MurAc(oyl-L-Ala-D-gamma-Glu-L-Lys-D-Ala-D-Ala)-diphospho-undecaprenol. UDPMurNAc(oyl-L-Ala-D-gamma-Glu-L-Lys-D-Ala-D-Ala) + di-trans,poly-cis-Undecaprenyl phosphate <=> UMP + MurAc(oyl-L-Ala-D-gamma-Glu-L-Lys-D-Ala-D-Ala)-diphospho-undecaprenol (R05629, EC 2.7.8.13). Catalysed by phospho-N-acetylmuramoyl-pentapeptide-transferase: GJV85_02920.
- MurAc(oyl-L-Ala-D-gamma-Glu-L-Lys-D-Ala-D-Ala)-diphospho-undecaprenol => Undecaprenyl-diphospho-N-acetylmuramoyl-(N-acetylglucosamine)-L-alanyl-gamma-D-glutamyl-L-lysyl-D-alanyl-D-alanine. MurAc(oyl-L-Ala-D-gamma-Glu-L-Lys-D-Ala-D-Ala)-diphospho-undecaprenol + UDP-N-acetyl-alpha-D-glucosamine <=> Undecaprenyl-diphospho-N-acetylmuramoyl-(N-acetylglucosamine)-L-alanyl-gamma-D-glutamyl-L-lysyl-D-alanyl-D-alanine + UDP (R05662, EC 2.4.1.227). Catalysed by UDP-N-acetylglucosamine--N-acetylmuramyl-(pentapeptide) pyrophosphoryl-undecaprenol N-acetylglucosamine transferase: murG (GJV85_02380).
- UDP-N-acetylmuramoyl-L-alanyl-D-glutamate => UDP-N-acetylmuramoyl-L-alanyl-gamma-D-glutamyl-meso-2,6-diaminopimelate. ATP + UDP-N-acetylmuramoyl-L-alanyl-D-glutamate + meso-2,6-Diaminoheptanedioate <=> ADP + Orthophosphate + UDP-N-acetylmuramoyl-L-alanyl-gamma-D-glutamyl-meso-2,6-diaminopimelate (R02788, EC 6.3.2.13). Catalysed by UDP-N-acetylmuramoyl-L-alanyl-D-glutamate--2,6-diaminopimelate ligase: GJV85_01495.
- UDP-N-acetylmuramoyl-L-alanyl-gamma-D-glutamyl-meso-2,6-diaminopimelate + D-Alanyl-D-alanine => UDP-N-acetylmuramoyl-L-alanyl-D-glutamyl-6-carboxy-L-lysyl-D-alanyl-D-alanine. ATP + UDP-N-acetylmuramoyl-L-alanyl-gamma-D-glutamyl-meso-2,6-diaminopimelate + D-Alanyl-D-alanine <=> ADP + Orthophosphate + UDP-N-acetylmuramoyl-L-alanyl-D-glutamyl-6-carboxy-L-lysyl-D-alanyl-D-alanine (R04617, EC 6.3.2.10). Catalysed by UDP-N-acetylmuramoyl-tripeptide--D-alanyl-D-alanine ligase: GJV85_05785.
- UDP-N-acetylmuramoyl-L-alanyl-D-glutamyl-6-carboxy-L-lysyl-D-alanyl-D-alanine + di-trans,poly-cis-Undecaprenyl phosphate => Undecaprenyl-diphospho-N-acetylmuramoyl-L-alanyl-D-glutamyl-meso-2,6-diaminopimeloyl-D-alanyl-D-alanine. UDP-N-acetylmuramoyl-L-alanyl-D-glutamyl-6-carboxy-L-lysyl-D-alanyl-D-alanine + di-trans,poly-cis-Undecaprenyl phosphate <=> UMP + Undecaprenyl-diphospho-N-acetylmuramoyl-L-alanyl-D-glutamyl-meso-2,6-diaminopimeloyl-D-alanyl-D-alanine (R05630, EC 2.7.8.13). Catalysed by phospho-N-acetylmuramoyl-pentapeptide-transferase: GJV85_02920.
- Undecaprenyl-diphospho-N-acetylmuramoyl-L-alanyl-D-glutamyl-meso-2,6-diaminopimeloyl-D-alanyl-D-alanine => Undecaprenyl-diphospho-N-acetylmuramoyl-(N-acetylglucosamine)-L-alanyl-D-glutamyl-meso-2,6-diaminopimeloyl-D-alanyl-D-alanine. Undecaprenyl-diphospho-N-acetylmuramoyl-L-alanyl-D-glutamyl-meso-2,6-diaminopimeloyl-D-alanyl-D-alanine + UDP-N-acetyl-alpha-D-glucosamine <=> Undecaprenyl-diphospho-N-acetylmuramoyl-(N-acetylglucosamine)-L-alanyl-D-glutamyl-meso-2,6-diaminopimeloyl-D-alanyl-D-alanine + UDP (R05032, EC 2.4.1.227). Catalysed by UDP-N-acetylglucosamine--N-acetylmuramyl-(pentapeptide) pyrophosphoryl-undecaprenol N-acetylglucosamine transferase: murG.
- UDP-N-acetyl-alpha-D-muramoyl-L-alanyl-L-glutamate => UDP-N-acetylmuramoyl-L-alanyl-D-glutamate. ATP + UDP-N-acetyl-alpha-D-muramoyl-L-alanyl-L-glutamate + H2O <=> AMP + Diphosphate + UDP-N-acetylmuramoyl-L-alanyl-D-glutamate (R12271, EC 5.1.1.23). Catalysed by UDP-N-acetyl-alpha-D-muramoyl-L-alanyl-L-glutamate epimerase: GJV85_03135.
- UDP-N-acetyl-3-(1-carboxyvinyl)-D-glucosamine => UDP-N-acetylmuramate. UDP-N-acetylmuramate + NADP+ <=> UDP-N-acetyl-3-(1-carboxyvinyl)-D-glucosamine + NADPH + H+ (R03192, EC 1.3.1.98). Catalysed by UDP-N-acetylmuramate dehydrogenase: GJV85_12495.
- D-Alanine <=> D-Alanyl-D-alanine. ATP + 2 D-Alanine <=> ADP + Orthophosphate + D-Alanyl-D-alanine (R01150, EC 6.3.2.4). Catalysed by D-alanine-D-alanine ligase: GJV85_02625, GJV85_05775.
- trans,trans-Farnesyl diphosphate => di-trans,poly-cis-Undecaprenyl diphosphate. trans,trans-Farnesyl diphosphate + 8 Isopentenyl diphosphate <=> di-trans,poly-cis-Undecaprenyl diphosphate + 8 Diphosphate (R06447, EC 2.5.1.31). Catalysed by undecaprenyl diphosphate synthase: GJV85_05975.
- di-trans,poly-cis-Undecaprenyl diphosphate => di-trans,poly-cis-Undecaprenyl phosphate. di-trans,poly-cis-Undecaprenyl diphosphate + H2O <=> di-trans,poly-cis-Undecaprenyl phosphate + Orthophosphate (R05627, EC 3.6.1.27). Catalysed by undecaprenyl-diphosphatase: GJV85_12105.

Other genes on the map:
- GJV85_11640: PBP1A family penicillin-binding protein [K05366; EC 2.4.99.28, 3.4.16.4]
- mrdA (GJV85_06560): penicillin-binding protein 2 [K05515; EC 3.4.16.4]
- GJV85_01735: penicillin-binding protein 2 [K03587; EC 3.4.16.4]

Compounds on the reference map, across all species:
UDP-N-acetyl-alpha-D-glucosamine; D-Alanine; trans,trans-Farnesyl diphosphate; UDP-N-acetylmuramoyl-L-alanyl-D-glutamate; D-Alanyl-D-alanine; UDP-N-acetylmuramate; UDP-N-acetylmuramoyl-L-alanine; di-trans,poly-cis-Undecaprenyl diphosphate; UDP-N-acetyl-3-(1-carboxyvinyl)-D-glucosamine; UDPMurNAc(oyl-L-Ala-D-gamma-Glu-L-Lys-D-Ala-D-Ala); MurAc(oyl-L-Ala-D-gamma-Glu-L-Lys-D-Ala-D-Ala)-diphospho-undecaprenol; UDP-N-acetylmuramoyl-L-alanyl-gamma-D-glutamyl-meso-2,6-diaminopimelate; UDP-N-acetylmuramoyl-L-alanyl-D-glutamyl-6-carboxy-L-lysyl-D-alanyl-D-alanine; UDP-N-acetylmuramoyl-L-alanyl-gamma-D-glutamyl-L-lysine; Undecaprenyl-diphospho-N-acetylmuramoyl-(N-acetylglucosamine)-L-alanyl-gamma-D-glutamyl-L-lysyl-D-alanyl-D-alanine; Undecaprenyl-diphospho-N-acetylmuramoyl-(N-acetylglucosamine)-L-alanyl-D-isoglutaminyl-L-lysyl-D-alanyl-D-alanine; Undecaprenyl-diphospho-N-acetylmuramoyl-(N-acetylglucosamine)-L-alanyl-D-isoglutaminyl-L-lysyl-(glycyl)5-D-alanyl-D-alanine; Crosslinked peptidoglycan; Undecaprenyl-diphospho-N-acetylmuramoyl-L-alanyl-D-glutamyl-meso-2,6-diaminopimeloyl-D-alanyl-D-alanine; Undecaprenyl-diphospho-N-acetylmuramoyl-(N-acetylglucosamine)-L-alanyl-D-glutamyl-meso-2,6-diaminopimeloyl-D-alanyl-D-alanine; Undecaprenyl-diphospho-N-acetylmuramoyl-(N-acetylglucosamine)-L-alanyl-D-isoglutaminyl-L-lysyl-(glycyl)-D-alanyl-D-alanine; Undecaprenyl-diphospho-N-acetylmuramoyl-(N-acetylglucosamine)-L-alanyl-D-isoglutaminyl-L-lysyl-(glycyl)3-D-alanyl-D-alanine; Undecaprenyl-diphospho-N-acetylmuramoyl-(N-acetylglucosamine)-L-alanyl-gamma-D-glutamyl-L-lysyl-(L-alanyl-L-alanyl)-D-alanyl-D-alanine; Undecaprenyl-diphospho-N-acetylmuramoyl-(N-acetylglucosamine)-L-alanyl-gamma-D-glutamyl-L-lysyl-(L-alanyl)-D-alanyl-D-alanine; di-trans,poly-cis-Undecaprenyl phosphate; di-trans,poly-cis-Undecaprenol; UDP-N-acetyl-alpha-D-muramoyl-L-alanyl-L-glutamate

Related pathways:
- D-Amino acid metabolism; Amino sugar and nucleotide sugar metabolism; Terpenoid backbone biosynthesis
